Lipid IV(A) biosynthesis in Pseudomonas bharatica CSV86

Class: Glycolipid biosynthesis. Proteins placed by automatic annotation (unreviewed entries).

Sub-pathway: lipid IV(A) from (3R)-3-hydroxytetradecanoyl-[acyl-carrier-protein] and UDP-N-acetyl-alpha-D-glucosamine
Step 1 of 6: acyl-[acyl-carrier-protein]--UDP-N-acetylglucosamine O-acyltransferase (EC 2.3.1.129). Genes: lpxA (CSV86_019110, L1M648)
  a (3R)-hydroxyacyl-[ACP] + UDP-N-acetyl-alpha-D-glucosamine = a UDP-3-O-[(3R)-3-hydroxyacyl]-N-acetyl-alpha-D-glucosamine + holo-[ACP] [RHEA:67812]
Step 2 of 6: UDP-3-O-acyl-N-acetylglucosamine deacetylase (EC 3.5.1.108). Genes: lpxC (CSV86_000690, L1M4N1)
  a UDP-3-O-[(3R)-3-hydroxyacyl]-N-acetyl-alpha-D-glucosamine + H2O = a UDP-3-O-[(3R)-3-hydroxyacyl]-alpha-D-glucosamine + acetate [RHEA:67816]
Step 4 of 6: UDP-2,3-diacylglucosamine diphosphatase (EC 3.6.1.54). Genes: lpxH (CSV86_005970, L1M6Z3)
  UDP-2-N,3-O-bis[(3R)-3-hydroxytetradecanoyl]-alpha-D-glucosamine + H2O = 2-N,3-O-bis[(3R)-3-hydroxytetradecanoyl]-alpha-D-glucosaminyl 1-phosphate + UMP + 2 H(+) [RHEA:25213]
Step 6 of 6: tetraacyldisaccharide 4'-kinase (EC 2.7.1.130). Genes: lpxK (CSV86_003905, L1LSX8)
  a lipid A disaccharide + ATP = a lipid IVA + ADP + H(+) [RHEA:67840]
